[NiFe] hydrogenase maturation in Methylacidimicrobium tartarophylax

Class: Protein modification. Proteins placed by automatic annotation (unreviewed entries).

Member. Genes: hypF (MAMT_01007, A0A5E6MA97)
  C-terminal L-cysteinyl-[HypE protein] + carbamoyl phosphate + ATP + H2O = C-terminal S-carboxamide-L-cysteinyl-[HypE protein] + AMP + phosphate + diphosphate + H(+) [RHEA:55636]
